ZBTB8A
Organism: Homo sapiens
Evidence: text mining, prediction, high-throughput screens or automatic expansion of pathway diagrams; not curated as such by hand
Identifier: Q96BR9
Protein name: Zinc finger and BTB domain-containing protein 8A

Text-mined or predicted regulation:
- E2F4 (Transcription factor E2F4) regulates transcription of ZBTB8A [PAZAR, DoRothEA confidence D; PMID 21247883]
- TAL1 (T-cell acute lymphocytic leukemia protein 1) regulates transcription of ZBTB8A [PAZAR, DoRothEA confidence D; PMID 21795385]
- Transcription factors without a cited paper, each regulates transcription of ZBTB8A: CTCF, E2F1, EGR1, HNF4A, PRDM14, STAT1, TFAP2C [PAZAR, DoRothEA confidence D]